Ubiquinone and other terpenoid-quinone biosynthesis in Lysinibacillus fusiformis ZC1
Subsystem of AGORA2 Lysinibacillus fusiformis ZC1, a genome-scale metabolic model of Lysinibacillus fusiformis ZC1, version 2.01. It holds 22 reactions and 16 genes.
Reactions are grouped by the subsystem they have in other AGORA2 strains.

1. Chorismate pyruvate lyase, EC 4.1.3.40
   chorismate → 4-hydroxybenzoate + Pyruvate  (cytoplasm)

2. Hydroxybenzoate octaprenyltransferase, EC 2.5.1.39
   4-hydroxybenzoate + all-trans-Octaprenyl diphosphate → 3-Octaprenyl-4-hydroxybenzoate + Diphosphate  (cytoplasm)

3. Octaprenyl-hydroxybenzoate decarboxylase, EC 4.1.1.-
   3-Octaprenyl-4-hydroxybenzoate + H+ → 2-Octaprenylphenol + CO2  (cytoplasm)

4. 2-Octaprenylphenol hydroxylase (anaerobic)
   2-Octaprenylphenol + 2 ATP + 3 H2O + NAD+ → 2-Octaprenyl-6-hydroxyphenol + 2 ADP + 3 H+ + NADH + 2 phosphate  (cytoplasm)

5. 2-octaprenyl-6-hydroxyphenol methylase, EC 2.1.1.222, 2.1.1.64
   2-Octaprenyl-6-hydroxyphenol + S-Adenosyl-L-methionine → 2-Octaprenyl-6-methoxyphenol + S-Adenosyl-L-homocysteine + H+  (cytoplasm)

6. 2-octaprenyl-6-methoxyphenol hydroxylase (anaerobic), EC 1.14.13.-
   2-Octaprenyl-6-methoxyphenol + 2 ATP + 3 H2O + NAD+ → 2-Octaprenyl-6-methoxy-1,4-benzoquinol + 2 ADP + 3 H+ + NADH + 2 phosphate  (cytoplasm)

7. 2-Octaprenyl-6-methoxy-benzoquinol methylase, EC 2.1.1.201
   2-Octaprenyl-6-methoxy-1,4-benzoquinol + S-Adenosyl-L-methionine → 2-Octaprenyl-3-methyl-6-methoxy- 1,4-benzoquinol + S-Adenosyl-L-homocysteine + H+  (cytoplasm)

8. 2-Octaprenyl-3-methyl-6-methoxy-1,4-benzoquinol hydroxylase (anaerobic), EC 1.14.13.-
   2-Octaprenyl-3-methyl-6-methoxy- 1,4-benzoquinol + 2 ATP + 3 H2O + NAD+ → 2-Octaprenyl-3-methyl-5-hydroxy-6-methoxy-1,4-benzoquinol + 2 ADP + 3 H+ + NADH + 2 phosphate  (cytoplasm)

9. 3-Dimethylubiquinonol 3-methyltransferase, EC 2.1.1.64
   2-Octaprenyl-3-methyl-5-hydroxy-6-methoxy-1,4-benzoquinol + S-Adenosyl-L-methionine → S-Adenosyl-L-homocysteine + H+ + Ubiquinol-8  (cytoplasm)

10. 2-heptaprenyl-1,4-naphthoquinone methyltransferase (EC 2.1.1.163), EC 2.1.1.-
   S-Adenosyl-L-methionine + Demethylphylloquinone ⇌ S-Adenosyl-L-homocysteine + H+ + phylloquinone  (cytoplasm)
   Genes: BFZC1_RS14210 or BFZC1_RS14210

11. isochorismate synthase, EC 5.4.99.6
   chorismate ⇌ Isochorismate  (cytoplasm)
   Genes: 714961.3.947.peg

12. 2-succinyl-5-enolpyruvyl-6-hydroxy-3-cyclohexene-1-carboxylic-acid synthase, EC 2.2.1.9
   2-Oxoglutarate + H+ + Isochorismate → 2-Succinyl-5-enolpyruvyl-6-hydroxy-3-cyclohexene-1-carboxylate + CO2  (cytoplasm)
   Genes: 714961.3.948.peg

13. 2-succinyl-6-hydroxy-2,4-cyclohexadiene-1-carboxylate synthase, EC 4.2.99.20
   2-Succinyl-5-enolpyruvyl-6-hydroxy-3-cyclohexene-1-carboxylate → 2-Succinyl-6-hydroxy-2,4-cyclohexadiene-1-carboxylate + Pyruvate  (cytoplasm)
   Genes: 714961.3.949.peg

14. O-succinylbenzoate-CoA synthase, EC 4.2.1.-
   2-Succinyl-6-hydroxy-2,4-cyclohexadiene-1-carboxylate → H2O + o-Succinylbenzoate  (cytoplasm)
   Genes: 714961.3.668.peg or 714961.3.3788.peg

15. o-succinylbenzoate-CoA ligase, EC 6.2.1.26
   ATP + CoA + o-Succinylbenzoate → AMP + Diphosphate + O-Succinylbenzoyl-CoA  (cytoplasm)
   Genes: 714961.3.951.peg or 714961.3.952.peg

16. 1,4-dihydroxy-2-naphthoyl-CoA synthase
   H+ + O-Succinylbenzoyl-CoA → 1,4-Dihydroxy-2-naphthoyl-CoA + H2O  (cytoplasm)
   Genes: BFZC1_RS04620 or BFZC1_RS09145 or BFZC1_RS03250 or WP_004228170.1 or WP_004225531.1

17. naphthoate synthase, EC 4.1.3.36
   O-Succinylbenzoyl-CoA → CoA + 1,4-Dihydroxy-2-naphthoate  (cytoplasm)
   Genes: 714961.3.950.peg

18. 1,4-dihydroxy-2-naphthoate octaprenyltransferase (EC 2.5.1.74)
   1,4-Dihydroxy-2-naphthoate + Phytyl diphosphate ⇌ CO2 + Demethylphylloquinone + H+ + Diphosphate  (cytoplasm)
   Genes: WP_004225911.1

19. 1,4-dihydroxy-2-naphthoate octaprenyltransferase
   1,4-Dihydroxy-2-naphthoate + all-trans-Octaprenyl diphosphate → 2-Demethylmenaquinone 8 + CO2 + H+ + Diphosphate  (cytoplasm)
   Genes: 714961.3.946.peg

20. S-adenosylmethione:2-demthylmenaquinone methyltransferase (menaquinone 8)
   2-Demethylmenaquinone 8 + S-Adenosyl-L-methionine → S-Adenosyl-L-homocysteine + H+ + Menaquinone 8  (cytoplasm)
   Genes: BFZC1_RS14210

21. 1,4-dihydroxy-2-naphthoate octaprenyltransferase, EC 2.5.1.74
   1,4-Dihydroxy-2-naphthoate + H+ + all-trans-Octaprenyl diphosphate → 2-Demethylmenaquinol 8 + CO2 + Diphosphate  (cytoplasm)
   Genes: WP_004225911.1

22. S-adenosylmethione:2-demthylmenaquinole methyltransferase (menaquinone 8), EC 2.1.1.163
   2-Demethylmenaquinol 8 + S-Adenosyl-L-methionine → S-Adenosyl-L-homocysteine + H+ + Menaquinol 8  (cytoplasm)

Genes: BFZC1_RS14210, WP_004225911.1, 714961.3.946.peg, BFZC1_RS04620, BFZC1_RS09145, BFZC1_RS03250, WP_004228170.1, WP_004225531.1, 714961.3.947.peg, 714961.3.950.peg, 714961.3.948.peg, 714961.3.949.peg, 714961.3.951.peg, 714961.3.952.peg, 714961.3.668.peg, 714961.3.3788.peg